Regulation of PTEN gene transcription

Organism: Plasmodium falciparum
Source: Reactome R-PFA-8943724

Inferred computationally, by protein orthology, from the curated human pathway; names of forms and residue numbers follow that pathway's proteins.

PMID: 18487508, 16418168, 19884659, 25728608, 11781575, 16702404, 21289308, 11545734, 26910647, 11378386, 18172008, 17974977, 19440552

Part of: PTEN Regulation

Steps:

Reaction 1: MAF1 translocates to the nucleus
Reaction: MAF1 (PF3D7_0416500) [cytosol] -> MAF1 (PF3D7_0416500) [nucleoplasm]
PMID: 20233713

Genes (1): PF3D7_0416500